Organism: Canis lupus familiaris
Source: Rat Genome Database Pathway Ontology annotations
Evidence codes: ISO sequence orthology

Genes annotated directly (2):
- CBS (cystathionine beta-synthase): ISO from SMPDB
- CTH (cystathionine gamma-lyase): ISO from SMPDB

Pathway: cystathioninuria pathway
An autosomal recessive condition resulting from alterations in the transsulfuration pathway of homocysteine metabolism.
Identifier: PW:0002561
Synonyms: cystathionase deficiency pathway; cystathione gamma-lyase deficiency syndrome pathway; gamma-cystathionase deficiency pathway
Parent terms: is a hyperhomocysteinemia pathway
